AMP biosynthesis via salvage pathway in Streptomyces kasugaensis

Class: Purine metabolism. Proteins placed by automatic annotation (unreviewed entries).

Sub-pathway: AMP from ADP
Step 1 of 1: adenylate kinase (EC 2.7.4.3). Genes: adk (EYS09_11255, A0A4Q9HX92)
  AMP + ATP = 2 ADP [RHEA:12973]

Sub-pathway: AMP from adenine
Step 1 of 1: adenine phosphoribosyltransferase (EC 2.4.2.7). Genes: apt (EYS09_36170, A0A4Q9HJN2)
  AMP + diphosphate = 5-phospho-alpha-D-ribose 1-diphosphate + adenine [RHEA:16609]
